minor CHO metabolism > others;PS > lightreaction
Chlamydomonas reinhardtii, MapMan bin assignment (MapMan 3, JGI v5.5)

Parent bin: minor CHO metabolism > others;PS
Child terms with annotated genes: minor CHO metabolism > others;PS > lightreaction > unspecified (1)

minor CHO metabolism > others;PS > lightreaction > unspecified (1):
CHLRE_17g701450v5
